Fatty acid beta-oxidation in Vicingus serpentipes

Class: Lipid metabolism. Proteins placed by automatic annotation (unreviewed entries).

Member: 3-hydroxyacyl-CoA dehydrogenase (EC 1.1.1.35). Genes: FRY74_06990 (A0A5C6RSC5)
  a (3S)-3-hydroxyacyl-CoA + NAD(+) = a 3-oxoacyl-CoA + NADH + H(+) [RHEA:22432]
